# Quorum sensing - Yersinia entomophaga
KEGG pathway yeg02024
Organism: Yersinia entomophaga (Prokaryotes > Bacteria > Enterobacteria > Yersinia)
Genes are placed on KEGG's reference pathway by orthology. The organism may not use every step.
Class: Cellular Processes > Cellular community - prokaryotes

Interactions and regulation (reference wiring, genes placed by orthology)
  PL78_03725 [qseC] activates PL78_01340 [kdpE] and PL78_15355 [glrR] by phosphorylation.
  PL78_15355 [glrR] indirectly represses expression of PL78_17330 [fusR].
  PL78_15345 [glrK] activates PL78_15355 [glrR] by phosphorylation.
  PL78_14700 [luxS] is linked to R-THMF (relation type not given).
  PL78_03850 [expI] is linked to PL78_03845 [expR] via N-(3-Oxohexanoyl)-L-homoserine lactone/N-(3-Oxooctanoyl)homoserine lactone.
  PL78_03845 [expR] induces expression of PL78_03850 [expI] and PL78_03845 [expR].
  PL78_03845 [expR] represses expression of PL78_03845 [expR].
  PL78_08065 [rpfF] is linked to PL78_08060 [gmr] via cis-2-Dodecenoic acid.
  PL78_11485 [crp] induces expression of PL78_10960 [zur].

Genes
  PL78_14700: S-ribosylhomocysteinase [K07173; EC 4.4.1.21]
  hfq (PL78_12780): RNA-binding protein Hfq [K03666]
  PL78_04955: anthranilate synthase component I [K01657; EC 4.1.3.27]
  PL78_04950: anthranilate synthase subunit II [K01658; EC 4.1.3.27]
  PL78_14770: phospho-2-dehydro-3-deoxyheptonate aldolase [K01626; EC 2.5.1.54]
  PL78_01580: phospho-2-dehydro-3-deoxyheptonate aldolase [K01626; EC 2.5.1.54]
  PL78_06030: phospho-2-dehydro-3-deoxyheptonate aldolase [K01626; EC 2.5.1.54]
  PL78_03725: Yen5 [K07645; EC 2.7.13.3]
  PL78_15345: histidine kinase [K07711; EC 2.7.13.3]
  PL78_15355: response regulator GlrR [K07715]
  PL78_17520: transcriptional regulator [K02403]
  PL78_17525: transcriptional regulator [K02402]
  PL78_01340: transcriptional regulator [K07667]
  PL78_17330: transcriptional regulator [K20264]
  PL78_07215: leucine ABC transporter substrate-binding protein [K01999]
  PL78_07210: branched-chain amino acid transporter permease subunit LivH [K01997]
  livM (PL78_07205): leucine/isoleucine/valine transporter permease subunit [K01998]
  livG (PL78_07200): leucine/isoleucine/valine transporter ATP-binding subunit [K01995]
  livF (PL78_07195): leucine/isoleucine/valine transporter ATP-binding subunit [K01996]
  PL78_03850: acyl-homoserine-lactone synthase [K22956; EC 2.3.1.184]
  PL78_03845: LuxR family transcriptional regulator [K19734]
  PL78_08065: enoyl-CoA hydratase [K13816]
  PL78_08060: RNase II stability modulator [K14051; EC 3.1.4.52]
  PL78_13920: long-chain fatty acid--CoA ligase [K01897; EC 6.2.1.3]
  PL78_04535: long-chain fatty acid--CoA ligase [K01897; EC 6.2.1.3]
  PL78_11485: Crp/Fnr family transcriptional regulator [K10914]
  PL78_10960: zinc uptake transcriptional repressor [K09823]
  ribA (PL78_05015): GTP cyclohydrolase [K01497; EC 3.5.4.25]
  ribD (PL78_00310): 5-amino-6-(5-phosphoribosylamino)uracil reductase [K11752; EC 3.5.4.26, 1.1.1.193]
  PL78_04820: peptide ABC transporter substrate-binding protein [K15580]
  PL78_04825: peptide ABC transporter substrate-binding protein [K15580]
  PL78_05620: peptide ABC transporter substrate-binding protein [K15580]
  oppB (PL78_04830): oligopeptide transporter permease [K15581]
  PL78_04835: peptide ABC transporter permease [K15582]
  oppD (PL78_04840): oligopeptide transporter ATP-binding component [K15583]
  PL78_04845: peptide ABC transporter ATP-binding protein [K10823]
  PL78_13295: ABC transporter substrate-binding protein [K02035]
  PL78_13290: peptide ABC transporter permease [K02033]
  PL78_13285: peptide ABC transporter permease [K02034]
  PL78_13280: peptide ABC transporter ATP-binding protein [K02031]
  PL78_13275: peptide ABC transporter ATP-binding protein [K02032]
  PL78_12455: membrane protein insertase [K03217]
  secE (PL78_06915): preprotein translocase subunit SecE [K03073]
  secG (PL78_13075): preprotein translocase subunit SecG [K03075]
  secY (PL78_11230): preprotein translocase subunit SecY [K03076]
  yajC (PL78_00285): preprotein translocase subunit YajC [K03210]
  secA (PL78_14035): preprotein translocase subunit SecA [K03070; EC 7.4.2.8]
  PL78_07260: cell division protein FtsY [K03110]
  PL78_07930: preprotein translocase subunit SecB [K03071]
  PL78_14720: signal recognition particle [K03106; EC 3.6.5.4]
